A KEGG organism pathway
Organism: Pseudomonas fragi (Prokaryotes > Bacteria > other Gammaproteobacteria > Pseudomonas)
Projected from a reference pathway through KEGG orthologs, so not all of it need apply to this organism.
Only part of this genome's gene assignments is listed here.

[Reactions]
Malonyl-CoA + Acyl-carrier protein => Malonyl-[acyl-carrier protein]. Malonyl-CoA + Acyl-carrier protein <=> CoA + Malonyl-[acyl-carrier protein] (R01626, EC 2.3.1.39). Catalysed by [acyl-carrier-protein] S-malonyltransferase: AV641_06595.
Apo-[acyl-carrier protein] => Acyl-carrier protein. CoA + Apo-[acyl-carrier protein] <=> Adenosine 3',5'-bisphosphate + Acyl-carrier protein (R01625, EC 2.7.8.7). Catalysed by enterobactin synthetase component D / holo-[acyl-carrier protein] synthase: AV641_05955.

This pathway is Mycolic acid biosynthesis - Pseudomonas fragi.
KEGG pathway pfz00074
Class: Metabolism > Lipid metabolism
